Tetrahydrofolate biosynthesis in Vallicoccus soli

Class: Cofactor biosynthesis. Proteins placed by automatic annotation (unreviewed entries).

Sub-pathway: 2-amino-4-hydroxy-6-hydroxymethyl-7,8-dihydropteridine diphosphate from 7,8-dihydroneopterin triphosphate
Step 3 of 4: dihydroneopterin aldolase (EC 4.1.2.25). Genes: folB (D5H78_10740, A0A3A3Z0J7)
  7,8-dihydroneopterin = 6-hydroxymethyl-7,8-dihydropterin + glycolaldehyde [RHEA:10540]
Step 4 of 4: 2-amino-4-hydroxy-6-hydroxymethyldihydropteridine diphosphokinase (EC 2.7.6.3). Genes: folK (D5H78_10745, A0A3A3YYY4)
  6-hydroxymethyl-7,8-dihydropterin + ATP = (7,8-dihydropterin-6-yl)methyl diphosphate + AMP + H(+) [RHEA:11412]
